Fructose and mannose metabolism - Bacillus albus
KEGG pathway balu00051
Organism: Bacillus albus (Prokaryotes > Bacteria > Bacilli > Bacillus)
Genes are placed on KEGG's reference pathway by orthology. The organism may not use every step.
Class: Metabolism > Carbohydrate metabolism

[GDP-Man biosynthesis, Fru-6P => GDP-Man (module M01000, complete in this genome)]
Step 1: D-Fructose 6-phosphate <=> D-Mannose 6-phosphate. D-Mannose 6-phosphate <=> D-Fructose 6-phosphate (R00772, EC 5.3.1.8). Catalysed by mannose-6-phosphate isomerase: manA (QRY64_29045), manA (QRY64_29100).
Step 2: D-Mannose 6-phosphate <=> D-Mannose 1-phosphate (R01818, EC 5.4.2.8). Catalysed by mannose-1-phosphate guanylyltransferase / phosphomannomutase: QRY64_24255.
Step 3: D-Mannose 1-phosphate => GDP-mannose. GTP + D-Mannose 1-phosphate <=> Diphosphate + GDP-mannose (R00885, EC 2.7.7.13). Catalysed by mannose-1-phosphate guanylyltransferase: QRY64_29105; mannose-1-phosphate guanylyltransferase / phosphomannomutase: QRY64_24255.

[Further reactions]
  D-Fructose => D-Fructose 6-phosphate. ATP + D-Fructose <=> ADP + D-Fructose 6-phosphate (R00760, EC 2.7.1.4). Catalysed by fructokinase: scrK (QRY64_06215).
  D-Fructose 6-phosphate => D-Fructose 1,6-bisphosphate. ATP + D-Fructose 6-phosphate <=> ADP + D-Fructose 1,6-bisphosphate (R00756, EC 2.7.1.11). Catalysed by 6-phosphofructokinase 1: pfkA (QRY64_25905).
  D-Fructose 1,6-bisphosphate => D-Fructose 6-phosphate. D-Fructose 1,6-bisphosphate + H2O <=> D-Fructose 6-phosphate + Orthophosphate (R00762, EC 3.1.3.11). Catalysed by fructose-1,6-bisphosphatase II: glpX (QRY64_27745), glpX (QRY64_29455).
  D-Fructose 1,6-bisphosphate <=> D-Glyceraldehyde 3-phosphate. D-Fructose 1,6-bisphosphate <=> Glycerone phosphate + D-Glyceraldehyde 3-phosphate (R01068, EC 4.1.2.13). Catalysed by fructose-bisphosphate aldolase, class II: QRY64_01515, QRY64_29465.
  D-Glyceraldehyde 3-phosphate <=> Glycerone phosphate (R01015, EC 5.3.1.1). Catalysed by triosephosphate isomerase (TIM): tpiA (QRY64_28395).
  D-Fructose 1-phosphate <=> Glycerone phosphate + D-Glyceraldehyde (R02568, EC 4.1.2.13). Catalysed by fructose-bisphosphate aldolase, class II: QRY64_01515, QRY64_29465.
  D-Fructose 1-phosphate => D-Fructose 1,6-bisphosphate. ATP + D-Fructose 1-phosphate <=> ADP + D-Fructose 1,6-bisphosphate (R13203, EC 2.7.1.56). Catalysed by 1-phosphofructokinase: pfkB (QRY64_21195).
  D-Fructose => D-Fructose 1-phosphate. Protein N(pi)-phospho-L-histidine + D-Fructose <=> Protein histidine + D-Fructose 1-phosphate (R03232, EC 2.7.1.202). Catalysed by fructose PTS system EIIBC or EIIC component: QRY64_21190.
  D-Mannose => D-Mannose 6-phosphate. Protein N(pi)-phospho-L-histidine + D-Mannose <=> Protein histidine + D-Mannose 6-phosphate (R02630, EC 2.7.1.191). Catalysed by mannose PTS system EIIBCA component: QRY64_29050.
  L-Fuculose 1-phosphate => (S)-Lactaldehyde + Glycerone phosphate. L-Fuculose 1-phosphate <=> Glycerone phosphate + (S)-Lactaldehyde (R02262, EC 4.1.2.17). Catalysed by L-fuculose-phosphate aldolase: QRY64_04305.
  D-Allose 6-phosphate <=> D-Allulose 6-phosphate (R09030, EC 5.3.1.6). Catalysed by ribose 5-phosphate isomerase B: rpiB (QRY64_29365).
  L-Fucose => L-Fucono-1,5-lactone. L-Fucose + NAD+ <=> L-Fucono-1,5-lactone + NADH + H+ (R08926, EC 1.1.1.122). Catalysed by D-threo-aldose 1-dehydrogenase: QRY64_19705.

[Compounds on the reference map, across all species]
D-Fructose 6-phosphate; D-Fructose; GDP-mannose; Glycerone phosphate; D-Glyceraldehyde 3-phosphate; D-Mannose; (S)-Lactate; L-Sorbose; alpha-D-Glucose; D-Mannose 6-phosphate; GDP-L-fucose; D-Fructose 1,6-bisphosphate; Mannitol; (S)-Lactaldehyde; Mannan; L-Rhamnose; D-Glyceraldehyde; D-Mannose 1-phosphate; D-Mannitol 1-phosphate; beta-D-Fructose 2,6-bisphosphate; D-Sorbitol; L-Rhamnulose; GDP-D-mannuronate; L-Fucose; D-Fructose 1-phosphate; Sorbitol 6-phosphate; L-Fuculose 1-phosphate; L-Rhamnulose 1-phosphate; GDP-4-dehydro-6-deoxy-D-mannose; Fructan; D-Allose; L-Fuconate; L-Fuculose; (Alginate)n; L-Rhamnonate; L-Rhamnofuranose; 1,4-beta-D-Mannan; Sorbose 1-phosphate; D-Allose 6-phosphate; GDP-6-deoxy-D-talose; L-Fucose 1-phosphate; L-Rhamnono-1,4-lactone; GDP-6-deoxy-D-mannose; beta-D-Fructose 2-phosphate; 2-Dehydro-3-deoxy-L-fuconate; 2-Dehydro-3-deoxy-L-rhamnonate; (beta-D-Mannuronate)n; Oligouronide with 4-deoxy-alpha-L-erythro-hex-4-enopyranuronosyl group; ADP-mannose; 2-(alpha-D-Mannosyl)-3-phosphoglycerate; 2-O-(alpha-D-Mannosyl)-D-glycerate; L-Fucono-1,5-lactone; D-Allulose 6-phosphate; 2,4-Diketo-3-deoxy-L-fuconate; beta-L-Fucopyranose

[Modules complete in this genome]
  GDP-Man biosynthesis, Fru-6P => GDP-Man (M01000)

[Related pathways]
  Glycolysis / Gluconeogenesis; Galactose metabolism; Ascorbate and aldarate metabolism; Amino sugar and nucleotide sugar metabolism; Pyruvate metabolism
